A KEGG organism pathway
Organism: Salmo salar (Atlantic salmon) (Eukaryotes > Animals > Fishes > other Teleostei)
Projected from a reference pathway through KEGG orthologs, so not all of it need apply to this organism.

Interactions and regulation (reference wiring, genes placed by orthology)
Key: -> activation, -| inhibition, => induced expression, =| repressed expression, --- binding, -+- dissociation, ..> indirect effect, -/- lost interaction, ... state change.
106564921 [RAPTOR]/106588110 [RAPTOR] --- mtor
mtor --- mlst8
the complex of 106564921 [RAPTOR]/106588110 [RAPTOR] + mtor + mlst8 -| the complex of 106581221 [ULK2]/106612954 [ULK2] + k0652/atg13 (phosphorylation)
the complex of 106564921 [RAPTOR]/106588110 [RAPTOR] + mtor + mlst8 -> igbp1
igbp1 -> pp2aa group (pp2aa, PP2AB, ppp2cb, 106567527 [PPP2C], 106603816 [PPP2C], 106612245 [PPP2C])
pp2aa group -| the complex of 106581221 [ULK2]/106612954 [ULK2] + k0652/atg13 (dephosphorylation)
106581221 [ULK2]/106612954 [ULK2] -> k0652/atg13
pik3c3/106577844 [PIK3C3] -> 1-Phosphatidyl-D-myo-inositol (phosphorylation)
atg10 -> 106576885 [ATG12]/106605822 [ATG12]
atg5/106581183 [ATG5] --- 106576885 [ATG12]/106605822 [ATG12]
atg16l1 --- the complex of 106576885 [ATG12]/106605822 [ATG12] + atg5/106581183 [ATG5]
the complex of atg16l1 + 106576885 [ATG12]/106605822 [ATG12] + atg5/106581183 [ATG5] -> grl1 group (grl1, gbrap, gabarapl2, GRL1, GBRAP, GBRL2, gabarapa) (indirect effect)
the complex of atg16l1 + 106576885 [ATG12]/106605822 [ATG12] + atg5/106581183 [ATG5] -> atg3/ATG3
atg3/ATG3 -> grl1 group
atg4b group (atg4b, atg4c, atg4a, 106564496 [ATG4], 106574199 [ATG4], 106590125 [ATG4], 106601328 [ATG4], 106607042 [ATG4]) -> grl1 group
atg4b group -| the complex of grl1 group + Phosphatidylethanolamine
atg7 -> 106576885 [ATG12]/106605822 [ATG12]; grl1 group

Genes
106577844: phosphatidylinositol 3-kinase catalytic subunit type 3-like [K00914; EC 2.7.1.137]
pik3c3 (106608867): phosphatidylinositol 3-kinase catalytic subunit type 3 [K00914; EC 2.7.1.137]
pp2aa (100380324): Serine/threonine-protein phosphatase 2A catalytic subunit alpha isoform [K04382; EC 3.1.3.16]
PP2AB (106562890): serine/threonine-protein phosphatase 2A catalytic subunit beta isoform [K04382; EC 3.1.3.16]
106567527: serine/threonine-protein phosphatase 2A catalytic subunit alpha isoform-like [K04382; EC 3.1.3.16]
ppp2cb (106571349): serine/threonine-protein phosphatase 2A catalytic subunit beta isoform [K04382; EC 3.1.3.16]
PP2AB (106587035): serine/threonine-protein phosphatase 2A catalytic subunit beta isoform-like [K04382; EC 3.1.3.16]
106603816: serine/threonine-protein phosphatase 2A catalytic subunit alpha isoform-like [K04382; EC 3.1.3.16]
106612245: serine/threonine-protein phosphatase 2A catalytic subunit alpha isoform-like [K04382; EC 3.1.3.16]
mtor (100380849): mechanistic target of rapamycin [K07203; EC 2.7.11.1]
106564921: regulatory associated protein of mTOR [K07204]
106588110: regulatory associated protein of mTOR [K07204]
mlst8 (106589564): MTOR associated protein, LST8 homolog [K08266]
106581221: serine/threonine-protein kinase ULK2-like [K08269; EC 2.7.11.1]
106612954: serine/threonine-protein kinase ULK2-like [K08269; EC 2.7.11.1]
k0652 (100380690): autophagy-related protein 13 [K08331]
atg13 (106587118): autophagy-related protein 13 [K08331]
106574714: phosphoinositide 3-kinase regulatory subunit 4-like [K08333; EC 2.7.11.1]
106585470: phosphoinositide 3-kinase regulatory subunit 4-like [K08333; EC 2.7.11.1]
becn1 (100194789): beclin 1 [K08334]
106576885: ubiquitin-like protein ATG12 [K08336]
106605822: ubiquitin-like protein ATG12 [K08336]
atg7 (100306781): autophagy related 7 [K08337]
atg5 (100380527): autophagy-related protein 5 [K08339]
106581183: autophagy-related protein 5 [K08339]
grl1 (100195594): Gamma-aminobutyric acid receptor-associated protein-like 1 [K08341]
gbrap (100217350): Gamma-aminobutyric acid receptor-associated protein [K08341]
gabarapl2 (106573663): GABA type A receptor associated protein like 2 [K08341]
GRL1 (106576832): gamma-aminobutyric acid receptor-associated protein-like 1 [K08341]
GBRAP (106577557): gamma-aminobutyric acid receptor-associated protein-like [K08341]
GBRL2 (106587940): gamma-aminobutyric acid receptor-associated protein-like 2 [K08341]
GBRL2 (106594419): gamma-aminobutyric acid receptor-associated protein-like 2 [K08341]
gabarapa (106602900): gamma-aminobutyric acid receptor-associated protein [K08341]
atg4b (100194746): ATG4 autophagy related 4 homolog B (S. cerevisiae) [K08342; EC 3.4.22.-]
atg4c (106560482): autophagy related 4C cysteine peptidase [K08342; EC 3.4.22.-]
atg4a (106563674): autophagy related 4A cysteine peptidase [K08342; EC 3.4.22.-]
106564496: cysteine protease ATG4D-like [K08342; EC 3.4.22.-]
106574199: cysteine protease ATG4B-like [K08342; EC 3.4.22.-]
106590125: cysteine protease ATG4D-like [K08342; EC 3.4.22.-]
106601328: cysteine protease ATG4D-like [K08342; EC 3.4.22.-]
106607042: cysteine protease ATG4D-like [K08342; EC 3.4.22.-]
atg3 (100286554): Autophagy-related protein 3 [K08343]
ATG3 (106575786): ubiquitin-like-conjugating enzyme ATG3 [K08343]
igbp1 (100286725): immunoglobulin-binding protein 1 [K17606]
igbp1 (106567775): immunoglobulin-binding protein 1 [K17606]
atg10 (106563071): autophagy related 10 [K17888]
atg16l1 (106579792): autophagy-related protein 16-1 [K17890]
wipi1 (106589602): WD repeat domain, phosphoinositide interacting 1 [K17908]
106592102: WD repeat domain phosphoinositide-interacting protein 2 [K17908]

The pathway described above: Autophagy - other - Salmo salar (Atlantic salmon)
KEGG pathway sasa04136
Class: Cellular Processes > Transport and catabolism

Autophagy is a degradative pathway for the removal of cytoplasmic materials in eukaryotic cells, and is characterized by the formation of a double-membrane structure called the autophagosome, either in a housekeeping capacity or during stress and senescence. The process of autophagy could be divided into several stages: induction, vesicle nucleation, elongation and closure, and fusion and digestion. Most essential autophagic machineries are conserved throughout eukaryotes (see map04140 for animals and map04138 for fungi). This map is for other eukaryotes including plants and protists, where autophagy related genes (ATGs) play similar roles in the life cycle. However, autophagy has been relatively less studied in lower eukaryotes.
